Organism: Bipolaris sorokiniana ND90Pr. Proteins placed by automatic annotation (unreviewed entries).

Sub-pathway: L-ornithine and urea from L-arginine
Step 1 of 1: arginase (EC 3.5.3.1). Genes: COCSADRAFT_295570 (M2SFZ9)
  L-arginine + H2O = urea + L-ornithine [RHEA:20569]

Pathway: urea cycle (nitrogen metabolism) in Bipolaris sorokiniana ND90Pr.
